Organism: Manihot esculenta
Source: MapMan bin assignment (MapMan store resource 540)

Genes assigned to this bin (5):
- LOC110623278 (lipid phosphate phosphatase 2)
- LOC110608729 (lipid phosphate phosphatase 2)
- LOC110600109 (lipid phosphate phosphatase 2)
- LOC110616930 (lipid phosphate phosphatase 2)
- LOC110630685 (lipid phosphate phosphatase 2)

MapMan bin: Lipid metabolism > glycerolipid metabolism > diacylglycerol biosynthesis > phosphatidate phosphatase (LPP-alpha)
Identifier: 5.2.2.1
Parent bin: Lipid metabolism > glycerolipid metabolism > diacylglycerol biosynthesis
